# Mismatch repair - Runella rosea
KEGG pathway run03430
Organism: Runella rosea (Prokaryotes > Bacteria > Bacteroidota > Runella)
Projected from a reference pathway through KEGG orthologs, so not all of it need apply to this organism.
Class: Genetic Information Processing > Replication and repair

## Genes
- DR864_12780: DNA mismatch repair protein MutS [K03555]
- DR864_19050: endonuclease MutS2 [K07456]
- mutL (DR864_21290): DNA mismatch repair endonuclease MutL [K03572]
- DR864_21165: ATP-dependent DNA helicase [K03657; EC 5.6.2.4]
- recJ (DR864_06570): single-stranded-DNA-specific exonuclease RecJ [K07462; EC 3.1.-.-]
- DR864_03250: single-stranded DNA-binding protein [K03111]
- DR864_03425: single-stranded DNA-binding protein [K03111]
- DR864_06215: single-stranded DNA-binding protein [K03111]
- DR864_10110: DNA polymerase III subunit alpha [K02337; EC 2.7.7.7]
- dnaN (DR864_16040): DNA polymerase III subunit beta [K02338; EC 2.7.7.7]
- DR864_26805: DNA polymerase III subunit gamma/tau [K02343; EC 2.7.7.7]
- holA (DR864_25850): DNA polymerase III subunit delta [K02340; EC 2.7.7.7]
- DR864_07665: DNA polymerase III subunit delta [K02341; EC 2.7.7.7]
- DR864_07505: 3'-5' exonuclease [K02342; EC 2.7.7.7]
- DR864_22425: 3'-5' exonuclease [K02342; EC 2.7.7.7]
- DR864_08915: DNA ligase (NAD(+)) LigA [K01972; EC 6.5.1.2]
- DR864_27355: DNA adenine methylase [K06223; EC 2.1.1.72]
